A6J6E9
Organism: Rattus norvegicus (translated from human by orthology)
Identifier: A6J6E9

Regulation collected from pathway and interaction resources:
1. Epha4 acts on A6J6E9 [CellCall, DIP, HINT, HPRD, PhosphoPoint, Ramilowski2015; PMID 19836338, 33961781, 10366629]
2. A0A8I5ZQ88 acts on A6J6E9 [CellCall, HPRD, PhosphoPoint, Ramilowski2015; PMID 10607706, 8755474]
3. Epha5 acts on A6J6E9 [CellCall, HPRD, PhosphoPoint; PMID 10607706, 8755474]
4. Epha7 (Ephrin type-A receptor 7) acts on A6J6E9 [CellCall, HPRD, PhosphoPoint, Ramilowski2015; PMID 8755474]
5. Epha8 acts on A6J6E9 [CellCall, HPRD, PhosphoPoint, Ramilowski2015; PMID 10515610]
6. Map2k4 acts on A6J6E9 [HPRD, PhosphoPoint; PMID 8755474]
7. Foxp3 regulates transcription of A6J6E9 [HTRIdb; PMID 20554955]